MapMan bin: Protein biosynthesis > mRNA quality control > NGD No-Go Decay > Ribosome-associated Quality Control (RQC) complex
Species: Pisum sativum
Database: MapMan bin assignment (PLAZA 5.0)
Identifier: 17.3.3.2
Parent bin: Protein biosynthesis > mRNA quality control > NGD No-Go Decay
Child terms with annotated genes: Protein biosynthesis > mRNA quality control > NGD No-Go Decay > Ribosome-associated Quality Control (RQC) complex > E3 ubiquitin ligase component LTN1 (1); Protein biosynthesis > mRNA quality control > NGD No-Go Decay > Ribosome-associated Quality Control (RQC) complex > component RQC1 (1); Protein biosynthesis > mRNA quality control > NGD No-Go Decay > Ribosome-associated Quality Control (RQC) complex > component RQC2 (1)

Protein biosynthesis > mRNA quality control > NGD No-Go Decay > Ribosome-associated Quality Control (RQC) complex > E3 ubiquitin ligase component LTN1 (1):
- Psat2g054080

Protein biosynthesis > mRNA quality control > NGD No-Go Decay > Ribosome-associated Quality Control (RQC) complex > component RQC1 (1):
Psat0s2980g0160

Protein biosynthesis > mRNA quality control > NGD No-Go Decay > Ribosome-associated Quality Control (RQC) complex > component RQC2 (1):
- Psat1g162720
